Plp1
Organism: Mus musculus (translated from human by orthology)
Evidence: text mining, prediction, high-throughput screens or automatic expansion of pathway diagrams; not curated as such by hand
Identifier: P60202
Protein name: Myelin proteolipid protein

Text-mined or predicted regulation:
1. Myt1 (Myelin transcription factor 1) induces transcription of Plp1 [ExTRI; PMID 12356912, 8530187]
2. Irf6 (Interferon regulatory factor 6) induces transcription of Plp1 [ExTRI; PMID 7692880]
3. Neurog3 (Neurogenin-3) induces transcription of Plp1 [ExTRI, GEREDB; PMID 12490199]
4. Nkx2-2 induces transcription of Plp1 [GEREDB; PMID 11526078]
5. Nkx6-2 induces transcription of Plp1 [ExTRI; PMID 10996464]
6. Olig1 (Oligodendrocyte transcription factor 1) induces transcription of Plp1 [ExTRI, GEREDB; PMID 15703389]
7. Sp1 induces transcription of Plp1 [ExTRI; PMID 7692880]
8. Transcription factors without a cited paper, each regulates transcription of Plp1: Fos, Foxa1, Mitf, Stat1 [PAZAR, DoRothEA confidence D]; Sox2 [ARACNe-GTEx, PAZAR, DoRothEA confidence D]; Sp2 [RegNetwork, TRED, DoRothEA confidence D]